Glycogen biosynthesis in Flagellimonas alvinocaridis

Class: Glycan biosynthesis. Proteins placed by automatic annotation (unreviewed entries).

Other members. Genes: glgB (EZV76_11990, A0A4S8RJV0)
